Complex: Predicted complex RNF25-UBE2D1-UBE2D3
Organism: Homo sapiens
Complex Portal accession: CPX-16232

Components:
1. UBE2D1 (Ubiquitin-conjugating enzyme E2 D1, UniProt P51668)
2. UBE2D3 (Ubiquitin-conjugating enzyme E2 D3, UniProt P61077)
3. RNF25 (E3 ubiquitin-protein ligase RNF25, UniProt Q96BH1)

hu.MAP: huMAP3_06208.1
Evidence: machine learning method evidence used in automatic assertion (ECO:0008004)